Pathway: Two-component system - Rhizosphaericola mali
KEGG pathway arac02020
Organism: Rhizosphaericola mali (Prokaryotes > Bacteria > Bacteroidota > Rhizosphaericola)
Projected from a reference pathway through KEGG orthologs, so not all of it need apply to this organism.
Class: Environmental Information Processing > Signal transduction

Two-component signal transduction systems enable bacteria to sense, respond, and adapt to changes in their environment or in their intracellular state. Each two-component system consists of a sensor protein-histidine kinase (HK) and a response regulator (RR). In the prototypical two-component pathway, the sensor HK phosphorylates its own conserved His residue in response to a signal(s) in the environment. Subsequently, the phosphoryl group of HK is transferred onto a specific Asp residue on the RR. The activated RR can then effect changes in cellular physiology, often by regulating gene expression. Two-component pathways thus often enable cells to sense and respond to stimuli by inducing changes in transcription.

## Interactions and regulation (reference wiring, genes placed by orthology)
Orthophosphate is linked to E0W69_019440 [phoR] group (E0W69_019440 [phoR], E0W69_005655 [phoR], E0W69_000100 [phoR], E0W69_006715 [phoR]) (relation type not given).
E0W69_019440 [phoR] group activates E0W69_000955 [phoB1]/E0W69_006070 [phoB1] by phosphorylation.
Potassium cation activates E0W69_006720 [kdpD].

## Genes
E0W69_019440: HAMP domain-containing histidine kinase [K07636; EC 2.7.13.3]
E0W69_005655: sensor histidine kinase [K07636; EC 2.7.13.3]
E0W69_000100: HAMP domain-containing histidine kinase [K07636; EC 2.7.13.3]
E0W69_006715: HAMP domain-containing protein [K07636; EC 2.7.13.3]
E0W69_000955: response regulator transcription factor [K07658]
E0W69_006070: response regulator transcription factor [K07658]
E0W69_010250: trypsin-like peptidase domain-containing protein [K04771; EC 3.4.21.107]
E0W69_010930: trypsin-like peptidase domain-containing protein [K04771; EC 3.4.21.107]
E0W69_001075: Do family serine endopeptidase [K04771; EC 3.4.21.107]
E0W69_006720: sensor protein KdpD [K07646; EC 2.7.13.3]
kdpA (E0W69_006745): potassium-transporting ATPase subunit KdpA [K01546]
kdpB (E0W69_006735): potassium-transporting ATPase subunit KdpB [K01547; EC 7.2.2.6]
E0W69_006730: K(+)-transporting ATPase subunit C [K01548]
E0W69_018240: heme A synthase [K02259; EC 1.17.99.9]
dnaA (E0W69_011695): chromosomal replication initiator protein DnaA [K02313]
E0W69_020080: DUF2156 domain-containing protein [K14205; EC 2.3.2.3]
E0W69_000960: HAMP domain-containing histidine kinase [K14982; EC 2.7.13.3]
E0W69_012925: M15 family metallopeptidase [K08641; EC 3.4.13.22]
E0W69_010160: SusC/RagA family TonB-linked outer membrane protein [K19611]
E0W69_015295: TonB-dependent receptor [K19611]
E0W69_001705: TonB-dependent receptor [K19611]
E0W69_002660: hypothetical protein [K20483; EC 3.13.2.4]
E0W69_006185: hypothetical protein [K20483; EC 3.13.2.4]
E0W69_014665: response regulator transcription factor [K07687]
E0W69_005495: response regulator transcription factor [K07689]
E0W69_019430: glutamine synthetase type III [K01915; EC 6.3.1.2]
E0W69_015925: sigma-54-dependent Fis family transcriptional regulator [K07713]
E0W69_001150: cation:dicarboxylase symporter family transporter [K11103]
rpoN (E0W69_008210): RNA polymerase factor sigma-54 [K03092]
E0W69_013210: c-type cytochrome [K08738]
E0W69_018160: c-type cytochrome [K08738]
E0W69_008345: cytochrome ubiquinol oxidase subunit I [K00425; EC 7.1.1.7]
E0W69_008350: cytochrome d ubiquinol oxidase subunit II [K00426; EC 7.1.1.7]
E0W69_011810: TolC family protein [K12340]
E0W69_008765: TolC family protein [K12340]
E0W69_009015: TolC family protein [K12340]
E0W69_005100: TolC family protein [K12340]
E0W69_010560: TolC family protein [K12340]
E0W69_009915: TolC family protein [K12340]
E0W69_014750: TolC family protein [K12340]
E0W69_011405: TolC family protein [K12340]
E0W69_002450: TolC family protein [K12340]
E0W69_019160: TolC family protein [K12340]
E0W69_005215: TolC family protein [K12340]
E0W69_006670: TolC family protein [K12340]
E0W69_005950: TolC family protein [K12340]
E0W69_011800: hypothetical protein [K01991]
E0W69_004655: hypothetical protein [K01991]
E0W69_011220: hypothetical protein [K01991]
E0W69_020100: low molecular weight phosphotyrosine protein phosphatase [K25307; EC 3.1.3.48]
E0W69_011215: polysaccharide biosynthesis tyrosine autokinase [K16692; EC 2.7.10.3]
E0W69_011795: polysaccharide biosynthesis tyrosine autokinase [K16692; EC 2.7.10.3]
E0W69_004660: polysaccharide biosynthesis tyrosine autokinase [K16692; EC 2.7.10.3]
E0W69_009110: pectin esterase [K01051; EC 3.1.1.11]
E0W69_009115: pectin esterase [K01051; EC 3.1.1.11]
E0W69_005330: RNA polymerase sigma-70 factor [K23514]
E0W69_000060: sigma-70 family RNA polymerase sigma factor [K23514]
E0W69_016745: RNA polymerase sigma-70 factor [K23514]
E0W69_010240: sigma-70 family RNA polymerase sigma factor [K23514]
E0W69_008455: RNA polymerase sigma-70 factor [K23514]
E0W69_003945: RNA polymerase sigma-70 factor [K23514]
E0W69_014555: RNA polymerase sigma factor [K23514]
E0W69_014470: sigma-70 family RNA polymerase sigma factor [K23514]
E0W69_009635: DUF4974 domain-containing protein [K07165]
E0W69_010155: FecR family protein [K07165]
E0W69_010275: FecR family protein [K07165]
E0W69_014550: FecR family protein [K07165]
E0W69_003940: FecR family protein [K07165]
E0W69_016750: FecR family protein [K07165]
E0W69_007565: FecR family protein [K07165]
E0W69_007835: FecR family protein [K07165]
E0W69_008400: FecR family protein [K07165]
E0W69_008450: DUF4974 domain-containing protein [K07165]
E0W69_005335: FecR family protein [K07165]
E0W69_006705: FecR family protein [K07165]

## Compounds on the reference map, across all species
Oxygen; Orthophosphate; Pyruvate; L-Glutamate; D-Glucose; Manganese; Oxaloacetate; Zinc cation; Succinate; L-Aspartate; L-Glutamine; Copper; Nitrite; D-Glucose 6-phosphate; Fumarate; (S)-Malate; Citrate; Acetoacetate; CO; Potassium cation; Nitrate; Hydrogen; Nickel; Magnesium cation; Ubiquinone; Nitric oxide; L-Noradrenaline; Nitrogen; L-Adrenaline; Menaquinone; L-Fucose; Trimethylamine N-oxide; Bacitracin; Tetrathionate; (3R)-3-Hydroxydodecanoyl-[acyl-carrier protein]; 2-Demethylmenaquinone; Fe-enterobactin; Vancomycin; Lead; Polymyxin B; N-(3-(S)-Hydroxybutyryl)homoserine lactone; 3-Hydroxy-palmitic acid methyl ester; Ramoplanin A2; Colistin sulfate; Fe3+; AI-2; 3',5'-Cyclic diGMP; CAI-1; 12-Methyltetradecanoic acid; cis-11-Methyl-2-dodecenoic acid; AIP-1; CSP; AIP-2; AIP-3; AIP-4; AgrD1 peptide

## Related pathways
Oxidative phosphorylation; Peptidoglycan biosynthesis; Nitrogen metabolism; Flagellar assembly; Bacterial secretion system
